rosmarinic acid biosynthesis II

Organism: Dioscorea rotundata
Source: DrotundataCyc enzyme list, placed on PMN pathways by enzyme name (computationally predicted pathway/genome database)

Reactions in order:
1. 5,6,7,8-tetrahydrobiopterin + L-tyrosine + dioxygen => L-dopa + 4a-hydroxy-L-erythro-5,6,7,8-tetrahydrobiopterin (EC 1.14.16.2; TYROSINE-3-MONOOXYGENASE-RXN)
   no enzyme is linked to this step in the database
2. L-dopa + 2-oxoglutarate <=> 3-(3,4-dihydroxyphenyl)pyruvate + L-glutamate (EC 2.6.1.49; 2.6.1.49-RXN)
   no enzyme is linked to this step in the database
3. 3-(3,4-dihydroxyphenyl)pyruvate + NAD(P)H + H+ => (R)-3-(3,4-dihydroxyphenyl)lactate + NAD(P)+ (EC 1.1.1.237; RXN-7632)
   enzyme: hydroxyphenyllactate dehydrogenase, encoded by DRNTG_25782, DRNTG_25783
4. (R)-3-(3,4-dihydroxyphenyl)lactate + (E)-caffeoyl-CoA => rosmarinate + coenzyme A (EC 2.3.1.140; RXN-7633)
   no enzyme is linked to this step in the database

Genes (2): DRNTG_25782, DRNTG_25783

Identifier: PWY-5049
Pathway class: Rosmarinate Biosynthesis
Part of: superpathway of rosmarinic acid biosynthesis
Evidence in the reference record: computational

Summary (from the reference record of this pathway):
General background: Rosmarinic acid (RA) is an ester of caffeic acid and 3,4-dihydrophenyllactic acid and is widely spread in species of the Lamiaceae and Boraginaceae [PMID 12482446] but also occurs in lower plants such as ferns and hornworts [PMID 12721853]. RA biosynthesis has been first investigated in Mentha arvense and Mentha piperita [PMID 5484678] confirming the involvement of two parallel pathways for the making of rosmarinic acid. The metabolic origin for the formation of the two crucial compounds coumaroyl-CoA and 4-hydroxyphenyllactate was identified as L-phenylalanine and L-tyrosine, respectively. Further research led to the clarification of the biosynthetic route in Coleus blumei (syn. Solenostemon scutellarioides) [PMID 12482446]. About the pathway: The most experimental support for the RA biosynthesis has been obtained from species of the Lamiaceae family (Coleus blumei, Anchusa officinalis) elucidating the detailed enzymatic steps resulting in the formation of RA (rosmarinic acid biosynthesis I). However, several enzymes of this pathway possess the ability to convert different substrates with comparable efficiency indicating that the production of rosmarinic acid may also be accomplished via a pathway variant (this pathway). Two crucial steps in the RA biosynthetic route comprise the reduction of 4-hydroxyphenylpyruvate to 4-hydroxyphenyllactate (hydroxyphenylpyruvate reductase - [PMID 15284489]) and the subsequent connection of this RA intermediate with coumaroyl-CoA in a transesterification reaction catalyzed by rosmarinic acid synthase. In addition to their usual monohydroxylated substrates both enzymes convert readily the corresponding dihydroxylated substrates to 3,4-dihydroxyphenyllactic acid (DHPL) [PMID 15284489]and rosmarinic acid, respectively. The enzyme catalyzing the entry step into this potential pathway is tyrosine hydroxylase (EC 1.14.16.2) and has been purified from Portulaca grandiflora. The formation of L-3,4-dihydroxyphenylalanine (DOPA) can also be accomplished by the action of polyphenol oxidases (EC 1.10.3.1) (e.g. [PMID 7948897]). The following reaction (transamination to 3,4-dihydroxypyruvate) has been found to be occurring in animals and bacteria but remains to be validated for plants. It is not known precisely at what stage in the rosmarinic acid biosynthesis the two hydroxygroups in the 3- and 3'-position of the phenolic rings are introduced. At present the depicted pathway can not be ruled out but it is more likely that the major biogenesis of RA proceeds via the pathway described in rosmarinic acid biosynthesis I.
